Capsule polysaccharide biosynthesis in Mycobacterium europaeum

Class: Capsule biogenesis. Proteins placed by automatic annotation (unreviewed entries).

Member: glucose-1-phosphate adenylyltransferase (EC 2.7.7.27). Genes: glgC (BN000_02854, A0A0U1DEW8)
  alpha-D-glucose 1-phosphate + ATP + H(+) = ADP-alpha-D-glucose + diphosphate [RHEA:12120]
